# Protein homeostasis > protein quality control > cytosolic  Hsp70 chaperone system > co-chaperone (Hsp40)

Organism: Secale cereale
Source: MapMan bin assignment (PLAZA 5.0)

Genes assigned to this bin (17):
GWHGASIY014567, GWHGASIY000746, GWHGASIY039216, GWHGASIY026908, GWHGASIY043662, GWHGASIY004624, GWHGASIY035301, GWHGASIY015621, GWHGASIY004885, GWHGASIY039236, GWHGASIY020128, GWHGASIY028061, GWHGASIY027674, GWHGASIY028645, GWHGASIY039420, GWHGASIY032510, GWHGASIY030737

Identifier: 19.1.5.2
Parent bin: Protein homeostasis > protein quality control > cytosolic  Hsp70 chaperone system
